Organism: Leptobacterium flavescens. Proteins placed by automatic annotation (unreviewed entries).

Member: 6-carboxytetrahydropterin synthase (EC 4.1.2.50). Genes: GWK08_02445 (A0A6P0UIM1), GWK08_12610 (A0A6P0UMP4)
  7,8-dihydroneopterin 3'-triphosphate + H2O = 6-carboxy-5,6,7,8-tetrahydropterin + triphosphate + acetaldehyde + 2 H(+) [RHEA:27966]
Member: 7-carboxy-7-deazaguanine synthase (EC 4.3.99.3). Genes: queE (GWK08_17485, A0A6P0UWY5)
  6-carboxy-5,6,7,8-tetrahydropterin + H(+) = 7-carboxy-7-carbaguanine + NH4(+) [RHEA:27974]

Pathway: 7-cyano-7-deazaguanine biosynthesis (purine metabolism) in Leptobacterium flavescens.
